Exchange and demand reactions in Candidatus Atelocyanobacterium thalassa isolate ALOHA
Subsystem of KBase model GCF_000025125.1, a genome-scale metabolic model of Candidatus Atelocyanobacterium thalassa isolate ALOHA. It holds 48 reactions.

Boundary reactions, extracellular space, leaves the system: CO2; Gly-Gln; Gly-Tyr; Gly-Phe; Amylotriose; ala-L-asp-L; Gly-Leu; Gly-Cys; ala-L-glu-L; Hg2+; gly-glu-L; met-L-ala-L; L-Lactate; Maltose; Ala-His; Gly-Met; Cys-Gly; Spermidine; Maltohexaose; ala-L-Thr-L; Ala-Gln; Cd2+; gly-pro-L; L-alanylglycine; Ala-Leu; BIOT; gly-asn-L; gly-asp-L; Putrescine; Pb.
Boundary reactions, extracellular space, both ways: Co2+; Mg; Mn2+; Cl-; Zn2+; fe3; D-Glucose; NH3; Na+; Phosphate; Ca2+; K+; O2; H+; H2O; Cu2+; Sulfate.
Boundary reactions, cytosol, leaves the system: Biomass.